# Klebsiella pneumoniae L482

Carbohydrate-active enzymes of this genome, by CAZy family (locus or protein name [GenBank protein]).
Taxonomy ID: 573
Lineage: cellular organisms; Bacteria; Pseudomonadati; Pseudomonadota; Gammaproteobacteria; Enterobacterales; Enterobacteriaceae; Klebsiella; complex; Klebsiella pneumoniae
Glycoside Hydrolases (GH) in 74 proteins; GlycosylTransferases (GT) in 41 proteins; Polysaccharide Lyases (PL) in 1 proteins; Carbohydrate Esterases (CE) in 5 proteins; Carbohydrate-Binding Modules (CBM) in 13 proteins

GH1
  EHC63_06200 [QDF84288.1]
  EHC63_07785 [QDF84578.1]
  EHC63_04815 [QDF84026.1]
  EHC63_09080 [QDF84818.1]
  EHC63_12470 [QDF85417.1]
  EHC63_05230 [QDF84102.1]
  EHC63_06110 [QDF84271.1]
  EHC63_19105 [QDF86638.1]
GH2
  EHC63_14415 [QDF85776.1]
GH3
  EHC63_09115 (BglX) [QDF84824.1]
  EHC63_17540 [QDF86353.1]
GH4
  EHC63_15945 [QDF86061.1]
  EHC63_00115 [QDF83166.1]
  EHC63_00500 [QDF83234.1]
  EHC63_13980 [QDF85696.1]
  EHC63_16560 [QDF86171.1]
  EHC63_25535 [QDF87798.1]
  EHC63_24815 [QDF87667.1]
GH5+CBM35
  EHC63_06105 [QDF84270.1]
GH8
  EHC63_01180 [QDF83357.1]
  EHC63_01220 [QDF83364.1]
GH13
  EHC63_00920 [QDF83310.1]
  EHC63_13135 [QDF85542.1]
  EHC63_10135 [QDF85001.1]
  EHC63_24805 (TreC) [QDF87665.1]
GH18
  EHC63_16775 [QDF86212.1]
GH19
  EHC63_07720 [QDF84565.1]
GH23
  EHC63_02425 [QDF83592.1]
  EHC63_15630 [QDF86001.1]
  EHC63_07215 (MltF) [QDF84470.1]
  EHC63_10765 [QDF85114.1]
  EHC63_04505 (MltC) [QDF88212.1]
  EHC63_25855 [QDF87860.1]
  EHC63_23710 [QDF87476.1]
GH23+CBM50+CBM50
  EHC63_22470 [QDF87250.1]
GH24
  EHC63_06785 [QDF84392.1]
  EHC63_15730 [QDF86019.1]
  EHC63_17225 [QDF86296.1]
  EHC63_18790 [QDF86581.1]
  EHC63_02530 [QDF88190.1]
GH31
  EHC63_00490 [QDF83232.1]
  EHC63_19075 [QDF86633.1]
GH32
  EHC63_20895 [QDF86959.1]
  EHC63_05170 [QDF88219.1]
GH33
  EHC63_14300 [QDF85755.1]
GH36
  EHC63_27155 [QDF88079.1]
GH37
  EHC63_01285 (TreF) [QDF83376.1]
  EHC63_10775 [QDF85116.1]
GH42
  EHC63_21355 [QDF87044.1]
GH43
  EHC63_23055 [QDF87353.1]
GH43+CBM91
  EHC63_04075 [QDF83889.1]
  EHC63_24415 [QDF87597.1]
GH53
  EHC63_21360 [QDF87045.1]
GH77
  EHC63_01725 [QDF83462.1]
GH78
  EHC63_13205 [QDF85555.1]
  EHC63_12860 [QDF85491.1]
GH102
  EHC63_05600 [QDF84173.1]
GH103
  EHC63_06285 [QDF84305.1]
GH105
  EHC63_10305 [QDF85029.1]
GH108
  EHC63_16105 [QDF86085.1]
GH186
  EHC63_17760 (MdoG) [QDF88337.1]
  EHC63_12560 [QDF85435.1]
GHnc
  EHC63_04255 [QDF83921.1]
  EHC63_09875 [QDF84959.1]
  EHC63_00925 [QDF83311.1]
  EHC63_30230 [QDF88839.1]
  EHC63_29325 [QDF88678.1]
  EHC63_28730 [QDF88591.1]
  EHC63_17585 (YceG) [QDF88331.1]
GT2
  EHC63_17755 (MdoH) [QDF86390.1]
  EHC63_09435 [QDF84882.1]
  EHC63_00725 [QDF83275.1]
  EHC63_00715 [QDF83273.1]
  EHC63_09515 [QDF84898.1]
  EHC63_01405 [QDF83399.1]
  EHC63_01160 (BcsA) [QDF83353.1]
  EHC63_00790 [QDF83287.1]
  EHC63_01210 [QDF88182.1]
  EHC63_25480 (PgaC) [QDF87787.1]
GT4
  EHC63_00730 [QDF83276.1]
  EHC63_00735 [QDF83277.1]
GT5
  EHC63_01670 (GlgA) [QDF83451.1]
GT9
  EHC63_00765 (RfaC) [QDF83282.1]
  EHC63_00770 (RfaF) [QDF83283.1]
  EHC63_16895 [QDF86235.1]
  EHC63_00750 (fragment) [QDF83280.1]
  EHC63_00740 (RfaQ) [QDF83278.1]
GT19
  EHC63_22625 [QDF87273.1]
GT20
  EHC63_10290 [QDF85026.1]
GT26
  EHC63_26665 [QDF87993.1]
GT28
  EHC63_23155 (MurG) [QDF87372.1]
GT30
  EHC63_00720 [QDF83274.1]
GT35
  EHC63_01720 [QDF83461.1]
  EHC63_01675 [QDF83452.1]
GT51
  EHC63_01820 [QDF83480.1]
  EHC63_07380 [QDF84502.1]
  EHC63_03050 [QDF83701.1]
  EHC63_22785 [QDF87303.1]
GT56
  EHC63_26675 [QDF87995.1]
GT73
  EHC63_00760 [QDF83281.1]
GT83
  EHC63_01420 [QDF83402.1]
GT99+GT2+GTnc
  EHC63_09530 [QDF84901.1]
GT119
  EHC63_23160 (FtsW) [QDF87373.1]
  EHC63_20035 (RodA) [QDF86796.1]
GT120
  EHC63_26670 [QDF87994.1]
GT121
  EHC63_00755 [QDF88176.1]
GT130
  EHC63_09440 [QDF84883.1]
GTnc
  EHC63_09445 [QDF84884.1]
PL22
  EHC63_05145 [QDF84086.1]
CE4
  EHC63_13420 (PuuE) [QDF85594.1]
CE4+GH153
  EHC63_25475 (PgaB) [QDF87786.1]
CE8
  EHC63_19425 [QDF86700.1]
CE9
  EHC63_19870 [QDF86773.1]
CE11
  EHC63_23125 [QDF87367.1]
CBM34+GH13
  EHC63_21805 [QDF87131.1]
CBM41+CBM48+GH13
  EHC63_22800 (PulA) [QDF87305.1]
CBM48+GH13
  EHC63_01660 (GlgX) [QDF83449.1]
  EHC63_01655 [QDF83448.1]
CBM50
  EHC63_13765 (LysM) [QDF85658.1]
  EHC63_05920 (NlpD) [QDF84234.1]
  EHC63_04885 [QDF84039.1]
  EHC63_10395 (MepM) [QDF85047.1]